Organism: Geitlerinema PCC 7407, genome GCF_000317045.1 (Cyanobacteriota); 25 of 26 orthologous groups of one pathway present.

- PsbA, Photosystem II reaction center D1, PsbA (COG5716): GEI7407_RS04640 (WP_015170972.1, 360 aa), GEI7407_RS04735 (WP_015170991.1, 352 aa), GEI7407_RS05405 (WP_015171126.1, 360 aa)
- PsbB, Photosystem II reaction center chlorophyll a-binding protein CP47, PsbB (COG5717): GEI7407_RS05680 (WP_015171181.1, 511 aa)
- PsbC, Photosystem II reaction center chlorophyll a-binding protein CP43, PsbC (COG5718): GEI7407_RS04740 (WP_015170992.1, 461 aa)
- PsbE, Photosystem II cytochrome b559 alpha subunit, PsbE (COG5720): GEI7407_RS01675 (WP_015170395.1, 82 aa)
- PsbF, Photosystem II cytochrome b559 beta chain, PsbF (COG5721): GEI7407_RS19825 (WP_015170396.1, 44 aa)
- PsbH, Photosystem II reaction center 10 kDa phosphoprotein, PsbH (COG5722): GEI7407_RS13005 (WP_015172649.1, 67 aa)
- PsbI, Photosystem II reaction center protein I, PsbI, oxygen-evolving center (COG5723): GEI7407_RS11305 (WP_015172306.1, 38 aa)
- PsbJ, Photosystem II reaction center protein J, PsbJ (COG5724): GEI7407_RS19830 (WP_015170398.1, 39 aa)
- PsbK, Photosystem II reaction center protein K, PsbK (COG5725): GEI7407_RS13625 (WP_015172773.1, 45 aa)
- PsbL, Photosystem II reaction center protein L, PsbL (COG5726): GEI7407_RS01680 (WP_015170397.1, 40 aa)
- PsbM, Photosystem II reaction center protein M, PsbM (COG5727): GEI7407_RS19905 (WP_015171179.1, 37 aa)
- PsbN, Photosystem II reaction center protein N, PsbN (COG5728): GEI7407_RS20290 (WP_015172648.1, 44 aa)
- PsbO, Photosystem II reaction center Mn-stabilizing protein, PsbO (COG5729): GEI7407_RS04215 (WP_015170887.1, 273 aa)
- PsbP, Photosystem II reaction center protein P, PsbP (COG5730): GEI7407_RS02455 (WP_015170540.1, 179 aa)
- PsbT, Photosystem II reaction center protein T, PsbT/Ycf8 (COG5731): GEI7407_RS19910 (WP_015171182.1, 32 aa)
- PsbW, Photosystem II reaction center protein W, PsbW/Psb28/Ycf79 (COG5732): GEI7407_RS13490 (WP_015172746.1, 129 aa), GEI7407_RS15650 (WP_190274209.1, 112 aa)
- PsbX, Photosystem II reaction center protein X, PsbX (COG5733): GEI7407_RS07480 (WP_015171535.1, 39 aa)
- PsbY, Photosystem II reaction center protein Y, PsbY (COG5734): GEI7407_RS04325 (WP_015170908.1, 39 aa)
- PsbZ, Photosystem II reaction center protein Z, PsbZ/Ycf9 (COG5735): GEI7407_RS02350 (WP_015170519.1, 63 aa)
- Psb27, Photosystem II reaction center 11 kD protein, Psb27 (COG5736): GEI7407_RS01260 (WP_015170312.1, 134 aa)
- PsbU, Photosystem II 12 kDa extrinsic protein PsbU (COG5737): GEI7407_RS14900 (WP_015173029.1, 145 aa)
- PsbV, Photosystem II cytochrome c550, PsbV (COG5738): GEI7407_RS06480 (WP_015171335.1, 165 aa), GEI7407_RS06485 (WP_015171336.1, 163 aa)
- PsbQ, Photosystem II oxygen-evolving enhancer PsbQ/CyanoQ (COG5739): GEI7407_RS06265 (WP_015171293.1, 147 aa)
- THF1, Photosystem II biogenesis protein Psb29 (thylakoid formation protein THF1) (COG5740): GEI7407_RS00535 (WP_015170179.1, 239 aa)
- Ycf12, Photosystem II subunit Psb30 (=Ycf12) (COG5741): GEI7407_RS19075 (WP_015173857.1, 43 aa)
Not found in this genome: PsbD (COG5719)

Pathway or system: Photosystem II.
